Pathway: Cyanoamino acid metabolism - Loigolactobacillus backii
KEGG pathway lbt00460
Organism: Loigolactobacillus backii (Prokaryotes > Bacteria > Bacilli > Loigolactobacillus)
The steps and any description are KEGG's general ones. This genome's genes are matched to them by orthology.
Class: Metabolism > Metabolism of other amino acids

## Reactions
- L-Asparagine => L-Aspartate. L-Asparagine + H2O <=> L-Aspartate + Ammonia (R00485, EC 3.5.1.1). Catalysed by L-asparaginase: AYR52_02130.
- Glycine <=> L-Serine. 5,10-Methylenetetrahydrofolate + Glycine + H2O <=> Tetrahydrofolate + L-Serine (R00945, EC 2.1.2.1). Catalysed by glycine hydroxymethyltransferase: glyA (AYR52_06155).
